Organism: Petunia axillaris
Source: MapMan bin assignment (PLAZA 5.0)

Genes assigned to this bin (5):
Peaxi162Scf00062g00921, Peaxi162Scf00115g00062, Peaxi162Scf00442g00711, Peaxi162Scf00576g00121, Peaxi162Scf00802g00238

MapMan bin: Protein modification > phosphorylation > CAMK protein kinase superfamily > SNF1-related SnRK1 kinase complex > regulatory subunit beta
Identifier: 18.4.5.1.2
Parent bin: Protein modification > phosphorylation > CAMK protein kinase superfamily > SNF1-related SnRK1 kinase complex
